Polypeptide chain elongation in Clavibacter michiganensis subsp. michiganensis

Class: Protein biosynthesis. Proteins placed by automatic annotation (unreviewed entries).

Other members. Genes: efp (CMMCAS07_11845, A0A1Y3FKK9)
